One subsystem of 16bestgem Saccharina japonica, a genome-scale metabolic model of Saccharina japonica: 5 reactions and 6 genes.

1. 3-Dehydroquinate hydro-lyase
   3-dehydroquinate ⇌ H2O + 3-dehydroshikimate  (cytosol)
   Genes: (SJ10220) or (SJ10493) or (SJ01054)

2. Shikimate:NADP+ 5-oxidoreductase
   H+ + 3-dehydroshikimate + NADPH → shikimate + NADP+  (cytosol)
   Genes: SJ10493

3. ATP:shikimate 3-phosphotransferase
   shikimate + ATP → H+ + shikimate 3-phosphate + ADP  (cytosol)
   Genes: (SJ10493) or (SJ04949)

4. Phosphoenolpyruvate:3-phosphoshikimate
   shikimate 3-phosphate + phosphoenolpyruvate ⇌ phosphate + 5-enolpyruvoyl-shikimate 3-phosphate  (cytosol)
   Genes: (SJ10493) or (SJ06122)

5. 5-O-(1-Carboxyvinyl)-3-phosphoshikimate phosphate-lyase
   5-enolpyruvoyl-shikimate 3-phosphate → chorismate + phosphate  (cytosol)
   Genes: SJ00821

Genes: SJ10493, SJ06122, SJ10220, SJ01054, SJ00821, SJ04949

Subsystem: chorismate biosynthesis from 3-dehydroquinate